Phospholipid metabolism in Fluviibacter phosphoraccumulans

Class: Lipid metabolism. Proteins placed by automatic annotation (unreviewed entries).

Member: acyl phosphate:glycerol-3-phosphate acyltransferase (EC 2.3.1.275). Genes: plsY (ICHIAU1_08820, A0A679I6Z1)
  an acyl phosphate + sn-glycerol 3-phosphate = a 1-acyl-sn-glycero-3-phosphate + phosphate [RHEA:34075]
Member: phosphate acyltransferase (EC 2.3.1.274). Genes: plsX (ICHIAU1_17140, A0A679HX16)
  a fatty acyl-[ACP] + phosphate = an acyl phosphate + holo-[ACP] [RHEA:42292]
